Multi-process regulation > Programmed Cell Death (PCD) system
Oryza sativa ssp. indica, MapMan bin assignment (PLAZA 5.0)

Identifier: 27.2
Parent bin: Multi-process regulation
Child terms with annotated genes: Multi-process regulation > Programmed Cell Death (PCD) system > PCD regulatory protein (LSD/LOL) (4); Multi-process regulation > Programmed Cell Death (PCD) system > PCD regulatory factor (ILP) (2); Multi-process regulation > Programmed Cell Death (PCD) system > PCD regulatory protein (CAD1) (1); Multi-process regulation > Programmed Cell Death (PCD) system > LSD-interacting PCD regulatory protein (GILP) (1); Multi-process regulation > Programmed Cell Death (PCD) system > PCD suppressor (BI-1) (1); Multi-process regulation > Programmed Cell Death (PCD) system > vacuole-mediated cell death (16); Multi-process regulation > Programmed Cell Death (PCD) system > PCD suppressor (BON) (2); Multi-process regulation > Programmed Cell Death (PCD) system > PCD suppressor protein kinase (ADI3) (2); Multi-process regulation > Programmed Cell Death (PCD) system > PCD regulatory factor (PDCD5) (1); Multi-process regulation > Programmed Cell Death (PCD) system > CPR5-CKI signalling pathway (2)

Multi-process regulation > Programmed Cell Death (PCD) system > PCD regulatory protein (LSD/LOL) (4):
OsR498G0306636000.01 OsR498G0815112800.01 OsR498G0815239000.01 OsR498G1222086600.01

Multi-process regulation > Programmed Cell Death (PCD) system > PCD regulatory factor (ILP) (2):
- OsR498G0101498300.01
- OsR498G0713521200.01

Multi-process regulation > Programmed Cell Death (PCD) system > PCD regulatory protein (CAD1) (1):
OsR498G0101993100.01

Multi-process regulation > Programmed Cell Death (PCD) system > LSD-interacting PCD regulatory protein (GILP) (1):
OsR498G0203923000.01

Multi-process regulation > Programmed Cell Death (PCD) system > PCD suppressor (BI-1) (1):
OsR498G0202878700.01

Multi-process regulation > Programmed Cell Death (PCD) system > vacuole-mediated cell death (16):
OsR498G0102773700.01 OsR498G0511448600.01 OsR498G1119377800.01 OsR498G0204411200.01 OsR498G0306078400.01 OsR498G0204650300.01 OsR498G0408982000.01 OsR498G0102147300.01 OsR498G0306081000.01 OsR498G0306083400.01 OsR498G0611477100.01 OsR498G0509580900.01 OsR498G0511102600.01 OsR498G0306080600.01 OsR498G0101337500.01 OsR498G1019210500.01

Multi-process regulation > Programmed Cell Death (PCD) system > PCD suppressor (BON) (2):
OsR498G0510702700.01, OsR498G0203954800.01

Multi-process regulation > Programmed Cell Death (PCD) system > PCD suppressor protein kinase (ADI3) (2):
- OsR498G0409018300.01
- OsR498G0204441700.01

Multi-process regulation > Programmed Cell Death (PCD) system > PCD regulatory factor (PDCD5) (1):
OsR498G0511286400.01

Multi-process regulation > Programmed Cell Death (PCD) system > CPR5-CKI signalling pathway (2):
- OsR498G0102581400.01
- OsR498G0204842400.01
